# Benzoate degradation - Comamonas terrigena
KEGG pathway ctez00362
Organism: Comamonas terrigena (Prokaryotes > Bacteria > Betaproteobacteria > Comamonas)
The steps and any description are KEGG's general ones. This genome's genes are matched to them by orthology.
Only part of this genome's gene assignments is listed here.
Class: Metabolism > Xenobiotics biodegradation and metabolism

Benzoate degradation, cyclohexanecarboxylic acid =>pimeloyl-CoA (module M00540, partly present):
1) Cyclohexane-1-carboxylate => Cyclohexane-1-carbonyl-CoA. Cyclohexane-1-carboxylate + CoA + ATP <=> Cyclohexane-1-carbonyl-CoA + AMP + Diphosphate (R05620, EC 6.2.1.-). Catalysed by cyclohexanecarboxylate-CoA ligase: CT3_01170.
2) Cyclohexane-1-carbonyl-CoA => Cyclohex-1-ene-1-carbonyl-CoA. Cyclohexane-1-carbonyl-CoA + Acceptor <=> Cyclohex-1-ene-1-carbonyl-CoA + Reduced acceptor (R05619, EC 1.3.-.-). Catalysed by cyclohexanecarboxyl-CoA dehydrogenase: CT3_01180.
3) Cyclohex-1-ene-1-carbonyl-CoA => 2-Hydroxycyclohexane-1-carbonyl-CoA. Reaction R05600.
4) 2-Hydroxycyclohexane-1-carbonyl-CoA => 2-Oxocyclohexane-1-carbonyl-CoA. 2-Hydroxycyclohexane-1-carbonyl-CoA + NAD+ <=> 2-Oxocyclohexane-1-carbonyl-CoA + NADH + H+ (R05582, EC 1.1.1.-). Catalysed by 2-hydroxycyclohexanecarboxyl-CoA dehydrogenase: CT3_01200.
5) 2-Oxocyclohexane-1-carbonyl-CoA => Pimeloyl-CoA. 2-Oxocyclohexane-1-carbonyl-CoA + H2O <=> Pimeloyl-CoA (R05592, EC 3.1.2.-). Catalysed by 2-ketocyclohexanecarboxyl-CoA hydrolase: menB (CT3_01190).

Further reactions:
  Cyclohexane-1-carboxylate => trans-4-Hydroxycyclohexanecarboxylate. Cyclohexane-1-carboxylate + 2 Reduced ferredoxin + Oxygen + 2 H+ <=> trans-4-Hydroxycyclohexanecarboxylate + 2 Oxidized ferredoxin + H2O (R13327, EC 1.14.15.40). Catalysed by ferredoxin, 2Fe-2S: fdx (CT3_18970).
  3-Oxoadipate => 3-Oxoadipyl-CoA. Succinyl-CoA + 3-Oxoadipate <=> Succinate + 3-Oxoadipyl-CoA (R02990, EC 2.8.3.6). Catalysed by 3-oxoadipate CoA-transferase, alpha subunit: catI (CT3_06560); 3-oxoadipate CoA-transferase, beta subunit: catJ (CT3_06550).
  3-Oxoadipyl-CoA => Succinyl-CoA + Acetyl-CoA. Succinyl-CoA + Acetyl-CoA <=> CoA + 3-Oxoadipyl-CoA (R00829, EC 2.3.1.16, 2.3.1.174). Catalysed by acetyl-CoA acyltransferase: CT3_36370; 3-oxoadipyl-CoA thiolase: CT3_06540.
  2-Carboxy-2,5-dihydro-5-oxofuran-2-acetate <=> 2-Oxo-2,3-dihydrofuran-5-acetate. 2-Carboxy-2,5-dihydro-5-oxofuran-2-acetate <=> 2-Oxo-2,3-dihydrofuran-5-acetate + CO2 (R03470, EC 4.1.1.44). Catalysed by 4-carboxymuconolactone decarboxylase: pcaC (CT3_00100).
  Parapyruvate => Pyruvate. Parapyruvate <=> 2 Pyruvate (R00008, EC 4.1.3.17). Catalysed by 4-hydroxy-4-methyl-2-oxoglutarate aldolase: CT3_30800.
  Pimeloyl-CoA => 6-Carboxyhex-2-enoyl-CoA. Pimeloyl-CoA + NAD+ <=> 6-Carboxyhex-2-enoyl-CoA + NADH + H+ (R05311, EC 1.3.1.62). Catalysed by pimeloyl-CoA dehydrogenase small subunit: CT3_36060.
  3-Hydroxypimeloyl-CoA => 3-Oxopimeloyl-CoA. 3-Hydroxypimeloyl-CoA + NAD+ <=> 3-Oxopimeloyl-CoA + NADH + H+ (R05305, EC 1.1.1.35). Catalysed by 3-hydroxyacyl-CoA dehydrogenase: CT3_23420, CT3_36090, CT3_36380.
  3-Oxopimeloyl-CoA => Glutaryl-CoA. 3-Oxopimeloyl-CoA + CoA <=> Glutaryl-CoA + Acetyl-CoA (R05586, EC 2.3.1.16). Catalysed by acetyl-CoA acyltransferase: CT3_36370.
  Glutaryl-CoA => Crotonoyl-CoA. Glutaryl-CoA + Electron-transferring flavoprotein <=> Crotonoyl-CoA + Reduced electron-transferring flavoprotein + CO2 (R02488, EC 1.3.8.6). Catalysed by glutaryl-CoA dehydrogenase: gcdH (CT3_31900).
  Crotonoyl-CoA => (S)-3-Hydroxybutanoyl-CoA. (S)-3-Hydroxybutanoyl-CoA <=> Crotonoyl-CoA + H2O (R03026, EC 4.2.1.17). Catalysed by enoyl-CoA hydratase: paaF (CT3_34880).
  (S)-3-Hydroxybutanoyl-CoA => Acetoacetyl-CoA. (S)-3-Hydroxybutanoyl-CoA + NADP+ <=> Acetoacetyl-CoA + NADPH + H+ (R01976, EC 1.1.1.157). Catalysed by 3-hydroxybutyryl-CoA dehydrogenase: hbdA (CT3_37490), CT3_39200.
  Acetoacetyl-CoA => Acetyl-CoA. 2 Acetyl-CoA <=> CoA + Acetoacetyl-CoA (R00238, EC 2.3.1.16, 2.3.1.9). Catalysed by acetyl-CoA C-acetyltransferase: CT3_00160, CT3_04630, phbA (CT3_19760), CT3_23410, CT3_36080; acetyl-CoA acyltransferase: CT3_36370.
  4-Carboxy-4-hydroxy-2-oxoadipate <=> Oxaloacetate + Pyruvate (R00350, EC 4.1.3.17). Catalysed by 4-hydroxy-4-methyl-2-oxoglutarate aldolase: CT3_30800.
